Threonine and Lysine Metabolism in uncultured Termite group 1 bacterium phylotype Rs D17
Subsystem of EMBL GEMs uncultured Termite group 1 bacterium phylotype Rs D17, a genome-scale metabolic model of uncultured Termite group 1 bacterium phylotype Rs D17. It holds 12 reactions and 11 genes.
The model file names no subsystems; reactions are grouped by the subsystem or pathway that their identifiers have in BiGG, VMH, KEGG or MetaCyc, so a group may be only a fragment of its pathway.

- L-Aspartate + ATP ⇌ 4-Phospho-L-aspartate + ADP in the cytosol. Aspartate kinase (EC 2.7.2.4), encoded by WP_015423736.1.
- L-Aspartate 4-semialdehyde + NADP+ + Phosphate ⇌ 4-Phospho-L-aspartate + H+ + NADPH in the cytosol. Aspartate-semialdehyde dehydrogenase (EC 1.2.1.11), encoded by WP_015423461.1.
- L-Allo-threonine + NADP+ ⇌ L-2-Amino-3-oxobutanoate + H+ + NADPH in the cytosol. L-allo-threonine dehydrogenase (EC 1.1.1.381), no gene assigned.
- LL-2,6-Diaminoheptanedioate ⇌ Meso-2,6-Diaminoheptanedioate in the cytosol. Diaminopimelate epimerase (EC 5.1.1.7), encoded by WP_015423649.1.
- Meso-2,6-Diaminoheptanedioate + H+ → CO2 + L-Lysine in the cytosol. Diaminopimelate decarboxylase (EC 4.1.1.20), encoded by WP_015423650.1.
- H+ + L-Lysine → 1,5-Diaminopentane + CO2 in the cytosol. Lysine decarboxylase (EC 4.1.1.18), encoded by WP_015423520.1.
- L-Homoserine + NADP+ ⇌ L-Aspartate 4-semialdehyde + H+ + NADPH in the cytosol. Homoserine dehydrogenase (NADPH) (EC 1.1.1.3), encoded by WP_015423577.1.
- L-Aspartate 4-semialdehyde + Pyruvate → 2,3-Dihydrodipicolinate + H+ + 2 H2O in the cytosol. Dihydrodipicolinate synthase, encoded by WP_015423648.1.
- 2,3-Dihydrodipicolinate + H+ + NADPH → NADP+ + 2,3,4,5-Tetrahydrodipicolinate in the cytosol. Dihydrodipicolinate reductase (NADPH) (EC 1.3.1.26), encoded by WP_015423647.1.
- ATP + L-Homoserine → ADP + H+ + O-Phospho-L-homoserine in the cytosol. Homoserine kinase (EC 2.7.1.39), encoded by WP_015423737.1.
- H2O + O-Phospho-L-homoserine → Phosphate + L-Threonine in the cytosol. Threonine synthase (EC 4.2.3.1), encoded by WP_015423046.1.
- 2-Oxoglutarate + N-Succinyl-LL-2,6-diaminoheptanedioate ⇌ L-Glutamate + N-Succinyl-2-L-amino-6-oxoheptanedioate in the cytosol. Succinyldiaminopimelate transaminase (EC 2.6.1.17), encoded by WP_015423646.1.